L-isoleucine biosynthesis in Brachybacterium vulturis

Class: Amino-acid biosynthesis. Proteins placed by automatic annotation (unreviewed entries).

Sub-pathway: 2-oxobutanoate from L-threonine
Step 1 of 1: threonine ammonia-lyase (EC 4.3.1.19). Genes: ilvA (CFK38_14885, A0A291GR35)
  L-threonine = 2-oxobutanoate + NH4(+) [RHEA:22108]

Sub-pathway: 2-oxobutanoate from pyruvate
Step 1 of 3: (R)-citramalate synthase (EC 2.3.3.21). Genes: CFK38_09515 (A0A291GMJ0)
  pyruvate + acetyl-CoA + H2O = (3R)-citramalate + CoA + H(+) [RHEA:19045]

Sub-pathway: L-isoleucine from 2-oxobutanoate
Step 1 of 4: acetolactate synthase (EC 2.2.1.6). Genes: CFK38_09485 (A0A291GNF6), CFK38_09490 (A0A291GSR4)
  2 pyruvate + H(+) = (2S)-2-acetolactate + CO2 [RHEA:25249]
Step 2 of 4: ketol-acid reductoisomerase (NADP(+)) (EC 1.1.1.86); ketol-acid reductoisomerase [NAD(P)(+)] (EC 1.1.1.383). Genes: ilvC (CFK38_09495, A0A291GN33)
  (2R)-2,3-dihydroxy-3-methylbutanoate + NADP(+) = (2S)-2-acetolactate + NADPH + H(+) [RHEA:22068]
  (2R,3R)-2,3-dihydroxy-3-methylpentanoate + NADP(+) = (S)-2-ethyl-2-hydroxy-3-oxobutanoate + NADPH + H(+) [RHEA:13493]
Step 3 of 4: dihydroxy-acid dehydratase (EC 4.2.1.9). Genes: ilvD (CFK38_13540, A0A291GQG2)
  (2R)-2,3-dihydroxy-3-methylbutanoate = 3-methyl-2-oxobutanoate + H2O [RHEA:24809]
  (2R,3R)-2,3-dihydroxy-3-methylpentanoate = (S)-3-methyl-2-oxopentanoate + H2O [RHEA:27694]
Step 3 of 4: dihydroxy-acid dehydratase (EC 4.2.1.9). Genes: ilvD (CFK38_09480, A0A291GNJ6)
  (2R,3R)-2,3-dihydroxy-3-methylpentanoate = (S)-3-methyl-2-oxopentanoate + H2O [RHEA:27694]
  (2R)-2,3-dihydroxy-3-methylbutanoate = 3-methyl-2-oxobutanoate + H2O [RHEA:24809]
Step 4 of 4: branched-chain-amino-acid transaminase (EC 2.6.1.42). Genes: CFK38_09510 (A0A291GNT3)
  L-leucine + 2-oxoglutarate = 4-methyl-2-oxopentanoate + L-glutamate [RHEA:18321]
  L-valine + 2-oxoglutarate = 3-methyl-2-oxobutanoate + L-glutamate [RHEA:24813]
  L-isoleucine + 2-oxoglutarate = (S)-3-methyl-2-oxopentanoate + L-glutamate [RHEA:24801]
